Organism: Asbolus verrucosus. Proteins placed by automatic annotation (unreviewed entries).

Sub-pathway: (R)-mevalonate from acetyl-CoA
Step 2 of 3: hydroxymethylglutaryl-CoA synthase (EC 2.3.3.10). Genes: BDFB_010928 (A0A482W3F5)
  acetoacetyl-CoA + acetyl-CoA + H2O = (3S)-3-hydroxy-3-methylglutaryl-CoA + CoA + H(+) [RHEA:10188]
Step 3 of 3: hydroxymethylglutaryl-CoA reductase (NADPH) (EC 1.1.1.34). Genes: BDFB_012349 (A0A482VP59), BDFB_000338 (A0A482VSG5)
  (R)-mevalonate + 2 NADP(+) + CoA = (3S)-3-hydroxy-3-methylglutaryl-CoA + 2 NADPH + 2 H(+) [RHEA:15989]

Pathway: (R)-mevalonate biosynthesis (metabolic intermediate biosynthesis) in Asbolus verrucosus.
